A KEGG organism pathway
Organism: Pseudovibrio brasiliensis (Prokaryotes > Bacteria > Alphaproteobacteria > Pseudovibrio)
Derived from the reference map by orthology, which does not show that the pathway is active here.
Only part of this genome's gene assignments is listed here.

Genes:
- rpoN (KGB56_01340): RNA polymerase sigma-54 factor [K03092]

Name of this pathway: Flagellar assembly - Pseudovibrio brasiliensis
KEGG pathway pbri02040
Class: Cellular Processes > Cell motility
